Organism: Lactuca sativa
Source: MapMan bin assignment (PLAZA 5.0)

Kleisin-like bridging component (4):
Lsat_1_v5_gn_7_113780, Lsat_1_v5_gn_5_163100, Lsat_1_v5_gn_2_101200, Lsat_1_v5_gn_2_101160

Ubiquitin ligase component (1):
Lsat_1_v5_gn_1_68341

Component (4):
Lsat_1_v5_gn_2_48340, Lsat_1_v5_gn_4_149521, Lsat_1_v5_gn_6_41620, Lsat_1_v5_gn_7_11121

MapMan bin: DNA damage response > homologous recombination repair (HR) > Smc5-Smc6 complex > NSE1-NSE3-NSE4 subcomplex
Identifier: 14.3.6.2
Parent bin: DNA damage response > homologous recombination repair (HR) > Smc5-Smc6 complex
Child terms with annotated genes: DNA damage response > homologous recombination repair (HR) > Smc5-Smc6 complex > NSE1-NSE3-NSE4 subcomplex > Kleisin-like bridging component NSE4 (4); DNA damage response > homologous recombination repair (HR) > Smc5-Smc6 complex > NSE1-NSE3-NSE4 subcomplex > ubiquitin ligase component NSE1 (1); DNA damage response > homologous recombination repair (HR) > Smc5-Smc6 complex > NSE1-NSE3-NSE4 subcomplex > component NSE3 (4)
